Kaposi sarcoma-associated herpesvirus infection - Prionailurus bengalensis (leopard cat)
KEGG pathway pbg05167
Organism: Prionailurus bengalensis (leopard cat) (Eukaryotes > Animals > Mammals > Carnivora)
Projected from a reference pathway through KEGG orthologs, so not all of it need apply to this organism.
Class: Human Diseases > Infectious disease: viral

[Interactions and regulation (reference wiring, genes placed by orthology)]
TLR3 activates TICAM1.
TICAM1 activates TRAF3.
TRAF3 activates the complex of TBK1 + IKBKE.
The complex of TBK1 + IKBKE activates IRF7 and IRF3 by phosphorylation.
IRF7 indirectly activates IRF7 and the complex of IRF7 + IRF3.
IRF7 induces expression of 122474263 [IFNA] group (122474263 [IFNA], 122474291 [IFNA], 122474324 [IFNA], 122474333 [IFNA], 122474338 [IFNA], 122475087 [IFNA]).
The complex of IRF7 + IRF3 activates CREBBP/EP300.
CREBBP/EP300 induces expression of IFNB1.
IRF3 indirectly activates IRF3.
IRF3 activates CREBBP/EP300.
IFNB1 group (IFNB1, 122474263 [IFNA], 122474291 [IFNA], 122474324 [IFNA], 122474333 [IFNA], 122474338 [IFNA], 122475087 [IFNA]) activates IFNAR1/IFNAR2.
IFNAR1/IFNAR2 activates JAK1 and TYK2.
JAK1 activates the complex of STAT2 + STAT1.
The complex of STAT2 + STAT1 binds IRF9.
IRF9 induces expression of IRF7 and EIF2AK2.
TYK2 activates the complex of STAT2 + STAT1.
FAS activates FADD.
FADD activates CASP8.
CASP8 activates BID.
BID activates BAX and BAK1.
BAK1 indirectly activates 122473077 [CYC] group (122473077 [CYC], 122479500 [CYC], 122488013 [CYC], 122491714 [CYC]).
122473077 [CYC] group indirectly activates BAX.
122473077 [CYC] group activates CASP9.
CASP9 activates CASP3.
MAPK12 group (MAPK12, MAPK11, MAPK14, MAPK13) binds MAP2K6 and MAPKAPK2.
MAPKAPK2 inhibits ZFP36 by phosphorylation.
ZFP36 indirectly activates IL6 and CSF2.
MAP2K6 binds MAPKAPK2.
MAPK12 group activates MAPKAPK2 by phosphorylation.
TNFRSF1A activates TRADD.
TRADD activates TRAF2.
TRAF2 activates CHUK/IKBKB/IKBKG.
CHUK/IKBKB/IKBKG phosphorylates NFKBIA.
NFKB1/RELA dissociates from NFKBIA.
The complex of ATG14 + PIK3C3 + BECN2/BECN1 activates MAP1LC3C group (MAP1LC3C, MAP1LC3B, MAP1LC3A, 122468316 [MAP1LC]).
ATG3 activates MAP1LC3C group.
TP53 induces expression of CDKN1A.
CDKN1A inhibits CDK4/CDK6.
CDK4/CDK6 phosphorylates RB1.
RB1 dissociates from E2F1/E2F2/E2F3.
GNB1 group (GNB1, GNB2, GNB3, GNB4, GNB5, GNG2, GNG3, GNG5, GNG7, GNG8, GNG10, GNG11, GNG12, GNG14, GNG13, GNGT1, GNGT2, 122482482 [GNG3]) activates PIK3CG/PIK3R6/PIK3R5 and HRAS/KRAS/NRAS.
HRAS/KRAS/NRAS activates RAF1.
RAF1 activates MAP2K1/MAP2K2 by phosphorylation.
MAP2K1/MAP2K2 activates MAPK1/MAPK3 by phosphorylation.
MAPK1/MAPK3 activates HIF1A and FOS/JUN by phosphorylation.
HIF1A induces expression of VEGFA, 122478797 [CXCL1_2_3]/122478798 [CXCL1_2_3]/122478800 [CXCL1_2_3] and FGF2.
FOS/JUN induces expression of PDGFB, VEGFA, ANGPT2, 122478797 [CXCL1_2_3]/122478798 [CXCL1_2_3]/122478800 [CXCL1_2_3] and FGF2.
PIK3CG/PIK3R6/PIK3R5 indirectly activates PREX1.
PREX1 activates RAC1/122474541 [RAC1].
RAC1/122474541 [RAC1] indirectly activates MAPK10/MAPK9/MAPK8.
MAPK10/MAPK9/MAPK8 activates NFKB1/RELA.
NFKB1/RELA induces expression of IL6, CXCL8/122478799 [IL8], 122478797 [CXCL1_2_3]/122478798 [CXCL1_2_3]/122478800 [CXCL1_2_3] and FGF2.
SYK activates HRAS/KRAS/NRAS, PIK3CD group (PIK3CD, PIK3CA, PIK3CB, PIK3R3, PIK3R2, PIK3R1) and PLCG2.
PIK3CD group activates Phosphatidylinositol-3,4,5-trisphosphate.
Phosphatidylinositol-3,4,5-trisphosphate activates AKT1/AKT3/AKT2.
AKT1/AKT3/AKT2 indirectly activates MTOR.
AKT1/AKT3/AKT2 activates CHUK/IKBKB/IKBKG by phosphorylation.
NFKBIA dissociates from NFKB1/RELA.
PLCG2 activates D-myo-Inositol 1,4,5-trisphosphate and Diacylglycerol.
D-myo-Inositol 1,4,5-trisphosphate activates ITPR1/ITPR2/ITPR3.
ITPR1/ITPR2/ITPR3 activates Calcium cation.
Calcium cation activates CALML4 group (CALML4, CALM1, CALML6, CALM3, CALM2, 122472197 [CALM], 122472667 [CALM]).
CALML4 group binds PPP3CC group (PPP3CC, PPP3CA, PPP3CB, PPP3R2, PPP3R1).
PPP3CC group activates NFATC1 group (NFATC1, NFATC2, NFATC3, NFATC4) by dephosphorylation.
NFATC1 group induces expression of RCAN1, 122478797 [CXCL1_2_3]/122478798 [CXCL1_2_3]/122478800 [CXCL1_2_3] and FGF2.
PLCG1 activates D-myo-Inositol 1,4,5-trisphosphate and Diacylglycerol.
MAP2K4/MAP2K7 activates MAPK10/MAPK9/MAPK8.
MAPK10/MAPK9/MAPK8 activates FOS/JUN by phosphorylation.
IL6ST activates JAK2.
JAK2 activates STAT3.
GSK3B inhibits CTNNB1 by phosphorylation.
CTNNB1 activates TCF7 group (TCF7, TCF7L1, TCF7L2, LEF1).
TCF7 group induces expression of JUN, CREB1, CCND1 and MYC.

[Genes]
PIK3C3 (122470722): phosphatidylinositol 3-kinase catalytic subunit type 3 [K00914; EC 2.7.1.137]
PIK3CD (122482064): phosphatidylinositol 4,5-bisphosphate 3-kinase catalytic subunit delta isoform isoform X1 [K00922; EC 2.7.1.153]
PIK3CA (122491710): phosphatidylinositol 4,5-bisphosphate 3-kinase catalytic subunit alpha isoform [K00922; EC 2.7.1.153]
PIK3CB (122491934): LOW QUALITY PROTEIN: phosphatidylinositol 4,5-bisphosphate 3-kinase catalytic subunit beta isoform [K00922; EC 2.7.1.153]
PLCG1 (122496268): 1-phosphatidylinositol 4,5-bisphosphate phosphodiesterase gamma-1 isoform X1 [K01116; EC 3.1.4.11]
CDK4 (122473830): cyclin-dependent kinase 4 isoform X1 [K02089; EC 2.7.11.22]
CDK6 (122487880): cyclin-dependent kinase 6 [K02091; EC 2.7.11.22]
CTNNB1 (122492117): catenin beta-1 [K02105]
BAX (122494846): apoptosis regulator BAX isoform X1 [K02159]
CALML4 (122467625): LOW QUALITY PROTEIN: calmodulin-like protein 4 [K02183]
CALM1 (122469437): calmodulin-1 [K02183]
122472197: calmodulin-like protein 3 [K02183]
122472667: calmodulin-like [K02183]
CALML6 (122479809): calmodulin-like protein 6 [K02183]
CALM3 (122494943): calmodulin-3 isoform X1 [K02183]
CALM2 (122496816): calmodulin-2 [K02183]
CASP3 (122470647): caspase-3 isoform X1 [K02187; EC 3.4.22.56]
FADD (122484102): FAS-associated death domain protein [K02373]
NFKB1 (122478010): nuclear factor NF-kappa-B p105 subunit isoform X1 [K02580]
TCF7 (122487396): LOW QUALITY PROTEIN: transcription factor 7 [K02620]
PIK3R3 (122480440): phosphatidylinositol 3-kinase regulatory subunit gamma [K02649]
PIK3R2 (122487093): phosphatidylinositol 3-kinase regulatory subunit beta [K02649]
PIK3R1 (122489641): phosphatidylinositol 3-kinase regulatory subunit alpha isoform X1 [K02649]
HRAS (122484176): GTPase HRas isoform X1 [K02833]
UBA52 (122487115): ubiquitin-large subunit ribosomal protein L40e [K02927]
122480265: ubiquitin-small subunit ribosomal protein S27Ae [K02977]
RPS27A (122496855): ubiquitin-small subunit ribosomal protein S27Ae [K02977]
GSK3B (122491479): glycogen synthase kinase-3 beta isoform X1 [K03083; EC 2.7.11.26]
TNFRSF1A (122473857): tumor necrosis factor receptor superfamily member 1A [K03158]
TRADD (122494374): tumor necrosis factor receptor type 1-associated DEATH domain protein [K03171]
TRAF2 (122474992): TNF receptor-associated factor 2 isoform X1 [K03173; EC 2.3.2.27]
TRAF3 (122469573): TNF receptor-associated factor 3 isoform X1 [K03174]
122486797: LOW QUALITY PROTEIN: complement C3-like [K03990]
122486798: complement C3-like [K03990]
122486799: complement C3-like [K03990]
122487176: C-C chemokine receptor type 1-like [K04176]
122487178: C-C chemokine receptor type 3-like [K04178]
CCR4 (122492190): C-C chemokine receptor type 4 [K04179]
122487181: C-C chemokine receptor type 5-like [K04180]
CCR8 (122492427): C-C chemokine receptor type 8 [K04183]
GNG12 (122480621): guanine nucleotide-binding protein G(I)/G(S)/G(O) subunit gamma-12 [K04347]
GNG14 (122486926): putative guanine nucleotide-binding protein G(I)/G(S)/G(O) subunit gamma-14 [K04347]
PPP3CC (122472418): serine/threonine-protein phosphatase 2B catalytic subunit gamma isoform isoform X1 [K04348; EC 3.1.3.16]
PPP3CA (122478050): serine/threonine-protein phosphatase 2B catalytic subunit alpha isoform isoform X1 [K04348; EC 3.1.3.16]
PPP3CB (122493457): serine/threonine-protein phosphatase 2B catalytic subunit beta isoform isoform X1 [K04348; EC 3.1.3.16]
RAF1 (122487521): LOW QUALITY PROTEIN: RAF proto-oncogene serine/threonine-protein kinase [K04366; EC 2.7.11.1]
MAP2K1 (122468485): dual specificity mitogen-activated protein kinase kinase 1 isoform X1 [K04368; EC 2.7.12.2]
MAP2K2 (122486708): dual specificity mitogen-activated protein kinase kinase 2 isoform X1 [K04369; EC 2.7.12.2]
MAPK1 (122470517): mitogen-activated protein kinase 1 [K04371; EC 2.7.11.24]
MAPK3 (122471493): mitogen-activated protein kinase 3 isoform X1 [K04371; EC 2.7.11.24]
MYC (122495809): myc proto-oncogene protein [K04377]
FOS (122469346): proto-oncogene c-Fos [K04379]
FAS (122492668): tumor necrosis factor receptor superfamily member 6 isoform X1 [K04390]
RAC1 (122471262): ras-related C3 botulinum toxin substrate 1 isoform X1 [K04392]
122474541: LOW QUALITY PROTEIN: ras-related C3 botulinum toxin substrate 1-like [K04392]
CASP8 (122481641): caspase-8 [K04398; EC 3.4.22.61]
CASP9 (122479964): caspase-9 isoform X1 [K04399; EC 3.4.22.62]
MAP2K4 (122484971): dual specificity mitogen-activated protein kinase kinase 4 [K04430; EC 2.7.12.2]
MAP2K7 (122488616): dual specificity mitogen-activated protein kinase kinase 7 isoform X1 [K04431; EC 2.7.12.2]
MAP2K6 (122485830): dual specificity mitogen-activated protein kinase kinase 6 isoform X1 [K04433; EC 2.7.12.2]
MAPK10 (122478691): mitogen-activated protein kinase 10 isoform X1 [K04440; EC 2.7.11.24]
MAPK9 (122485896): mitogen-activated protein kinase 9 isoform X1 [K04440; EC 2.7.11.24]
MAPK8 (122492960): mitogen-activated protein kinase 8 isoform X1 [K04440; EC 2.7.11.24]
MAPK12 (122472987): mitogen-activated protein kinase 12 [K04441; EC 2.7.11.24]
MAPK11 (122472989): mitogen-activated protein kinase 11 isoform X1 [K04441; EC 2.7.11.24]
MAPK14 (122490348): mitogen-activated protein kinase 14 isoform X1 [K04441; EC 2.7.11.24]
MAPK13 (122490350): mitogen-activated protein kinase 13 isoform X1 [K04441; EC 2.7.11.24]
MAPKAPK2 (122476270): MAP kinase-activated protein kinase 2 isoform X1 [K04443; EC 2.7.11.1]
NFATC1 (122470886): nuclear factor of activated T-cells, cytoplasmic 1 isoform X1 [K04446]
JAK2 (122475044): tyrosine-protein kinase JAK2 isoform X1 [K04447; EC 2.7.10.2]
JUN (122480569): transcription factor AP-1 [K04448]
TP53 (122484900): cellular tumor antigen p53 isoform X1 [K04451]
AKT1 (122469592): RAC-alpha serine/threonine-protein kinase isoform X1 [K04456; EC 2.7.11.1]
AKT3 (122476061): RAC-gamma serine/threonine-protein kinase isoform X1 [K04456; EC 2.7.11.1]
AKT2 (122494042): RAC-beta serine/threonine-protein kinase isoform X1 [K04456; EC 2.7.11.1]
CHUK (122493134): inhibitor of nuclear factor kappa-B kinase subunit alpha isoform X1 [K04467; EC 2.7.11.10]
TCF7L1 (122497097): transcription factor 7-like 1 isoform X1 [K04490]
TCF7L2 (122493255): transcription factor 7-like 2 isoform X1 [K04491]
LEF1 (122477660): lymphoid enhancer-binding factor 1 isoform X1 [K04492]
CREBBP (122471738): CREB-binding protein isoform X1 [K04498; EC 2.3.1.48]
EP300 (122472804): histone acetyltransferase p300 isoform X1 [K04498; EC 2.3.1.48]
CCND1 (122484101): G1/S-specific cyclin-D1 [K04503]
GNB1 (122479805): guanine nucleotide-binding protein G(I)/G(S)/G(T) subunit beta-1 [K04536]
GNB2 (122471298): guanine nucleotide-binding protein G(I)/G(S)/G(T) subunit beta-2 isoform X1 [K04537]
GNB4 (122491707): guanine nucleotide-binding protein subunit beta-4 [K04538]
GNB5 (122468635): guanine nucleotide-binding protein subunit beta-5 isoform X1 [K04539]
122482482: guanine nucleotide-binding protein G(I)/G(S)/G(O) subunit gamma-3-like [K04540]
GNG3 (122483904): guanine nucleotide-binding protein G(I)/G(S)/G(O) subunit gamma-3 [K04540]
GNG5 (122480706): guanine nucleotide-binding protein G(I)/G(S)/G(O) subunit gamma-5 [K04542]
GNG7 (122486655): guanine nucleotide-binding protein G(I)/G(S)/G(O) subunit gamma-7 [K04543]
GNG8 (122494951): guanine nucleotide-binding protein G(I)/G(S)/G(O) subunit gamma-8 [K04544]
GNG10 (122475050): guanine nucleotide-binding protein G(I)/G(S)/G(O) subunit gamma-10 [K04545]
GNG11 (122487888): guanine nucleotide-binding protein G(I)/G(S)/G(O) subunit gamma-11 [K04546]
GNG13 (122471900): guanine nucleotide-binding protein G(I)/G(S)/G(O) subunit gamma-13 [K04547]
GNGT1 (122487887): guanine nucleotide-binding protein G(T) subunit gamma-T1 [K04548]
GNGT2 (122485401): guanine nucleotide-binding protein G(I)/G(S)/G(O) subunit gamma-T2 [K04549]
STAT3 (122485601): signal transducer and activator of transcription 3 isoform X1 [K04692]
IRF9 (122468927): interferon regulatory factor 9 isoform X1 [K04693]
BID (122473088): BH3-interacting domain death agonist [K04726]
NFKBIA (122469008): NF-kappa-B inhibitor alpha [K04734]
RELA (122484468): transcription factor p65 [K04735]
ITPR1 (122487457): inositol 1,4,5-trisphosphate receptor type 1 isoform X1 [K04958]
ITPR2 (122472170): inositol 1,4,5-triphosphate receptor type 2 [K04959]
ITPR3 (122489417): inositol 1,4,5-trisphosphate receptor type 3 isoform X1 [K04960]
IL6ST (122489075): interleukin-6 receptor subunit beta [K05060]
IFNAR1 (122491222): interferon alpha/beta receptor 1 isoform X1 [K05130]
IFNAR2 (122491224): interferon alpha/beta receptor 2 isoform X1 [K05131]
IFNGR1 (122490015): interferon gamma receptor 1 [K05132]
TLR3 (122470977): toll-like receptor 3 [K05401]
IL6 (122487989): interleukin-6 [K05405]
TBK1 (122473944): serine/threonine-protein kinase TBK1 isoform X1 [K05410; EC 2.7.11.10]
IRF3 (122493856): interferon regulatory factor 3 isoform X1 [K05411]
CD86 (122491502): T-lymphocyte activation antigen CD86 isoform X1 [K05413]
122474263: interferon alpha-like [K05414]
122474291: interferon alpha-like [K05414]
122474324: interferon alpha-like [K05414]
122474333: interferon alpha [K05414]
122474338: interferon alpha-like [K05414]
122475087: interferon alpha-2-like [K05414]
IFNB1 (122474874): interferon beta [K05415]
CSF2 (122472728): granulocyte-macrophage colony-stimulating factor [K05427]
VEGFA (122489562): vascular endothelial growth factor A isoform X1 [K05448]
ANGPT2 (122470174): angiopoietin-2 isoform X1 [K05466]
122478797: C-X-C motif chemokine 1/2/3 [K05505]
122478798: C-X-C motif chemokine 1/2/3 [K05505]
122478800: C-X-C motif chemokine 1/2/3 [K05505]
SRC (122496297): proto-oncogene tyrosine-protein kinase Src isoform X1 [K05704; EC 2.7.10.2]
TICAM1 (122486740): TIR domain-containing adapter molecule 1 [K05842]
LYN (122495424): tyrosine-protein kinase Lyn isoform X1 [K05854; EC 2.7.10.2]
SYK (122475247): tyrosine-protein kinase SYK isoform X1 [K05855; EC 2.7.10.2]
PLCG2 (122494519): 1-phosphatidylinositol 4,5-bisphosphate phosphodiesterase gamma-2 [K05859; EC 3.1.4.11]
CREB1 (122481695): cyclic AMP-responsive element-binding protein 1 isoform X1 [K05870]
PPP3R2 (122475009): calcineurin subunit B type 2 [K06268]
PPP3R1 (122496932): calcineurin subunit B type 1 isoform X1 [K06268]
ICAM1 (122486853): intercellular adhesion molecule 1 isoform X1 [K06490]
RB1 (122482016): retinoblastoma-associated protein [K06618]
E2F3 (122489188): transcription factor E2F3 [K06620]
CDKN1A (122489448): cyclin-dependent kinase inhibitor 1 [K06625]
122478235: DLA class I histocompatibility antigen, A9/A9 alpha chain-like isoform X1 [K06751]
122478237: H-2 class I histocompatibility antigen, alpha chain-like isoform X1 [K06751]
122478281: H-2 class I histocompatibility antigen, alpha chain-like isoform X1 [K06751]
122485805: H-2 class I histocompatibility antigen, Q10 alpha chain-like isoform X1 [K06751]
122489345: class I histocompatibility antigen, Gogo-B*0101 alpha chain-like isoform X1 [K06751]
122489346: LOW QUALITY PROTEIN: class I histocompatibility antigen, Gogo-C*0203 alpha chain-like [K06751]
122489348: patr class I histocompatibility antigen, alpha chain E-like isoform X1 [K06751]
122489349: DLA class I histocompatibility antigen, A9/A9 alpha chain-like isoform X1 [K06751]
122490428: LOW QUALITY PROTEIN: class I histocompatibility antigen, Gogo-B*0102 alpha chain [K06751]
MTOR (122479919): serine/threonine-protein kinase mTOR isoform X1 [K07203; EC 2.7.11.1]
IKBKB (122472994): inhibitor of nuclear factor kappa-B kinase subunit beta isoform X1 [K07209; EC 2.7.11.10]
IKBKG (122477442): NF-kappa-B essential modulator isoform X1 [K07210]
IKBKE (122476520): inhibitor of nuclear factor kappa-B kinase subunit epsilon isoform X1 [K07211; EC 2.7.11.10]
GNB3 (122472382): guanine nucleotide-binding protein G(I)/G(S)/G(T) subunit beta-3 isoform X1 [K07825]
GNG2 (122469086): guanine nucleotide-binding protein G(I)/G(S)/G(O) subunit gamma-2 [K07826]
KRAS (122473961): GTPase KRas [K07827]
NRAS (122480981): GTPase NRas [K07828]
HIF1A (122469188): hypoxia-inducible factor 1-alpha [K08268]
BECN2 (122476487): beclin-2 [K08334]
BECN1 (122485623): beclin-1 isoform X1 [K08334]
ATG3 (122491438): ubiquitin-like-conjugating enzyme ATG3 [K08343]
122473077: cytochrome c [K08738]
122479500: cytochrome c [K08738]
122488013: cytochrome c [K08738]
122491714: cytochrome c [K08738]
UBC (122470130): ubiquitin B/C [K08770]
122481671: ubiquitin B/C [K08770]
UBB (122484999): ubiquitin B/C [K08770]
HCK (122496394): tyrosine-protein kinase HCK [K08893; EC 2.7.10.2]
E2F2 (122480087): transcription factor E2F2 [K09389]
IRF7 (122484171): interferon regulatory factor 7 isoform X1 [K09447]
122478799: C-X-C motif chemokine 15-like [K10030]
CXCL8 (122478804): interleukin-8 [K10030]
CLEC2B (122472497): C-type lectin domain family 2 member B [K10071]
122468316: microtubule-associated proteins 1A/1B light chain 3B-like [K10435]
MAP1LC3C (122475987): microtubule-associated proteins 1A/1B light chain 3C [K10435]
MAP1LC3B (122494581): microtubule-associated proteins 1A/1B light chain 3B [K10435]
MAP1LC3A (122497545): microtubule-associated proteins 1A/1B light chain 3A [K10435]
JAK1 (122480600): tyrosine-protein kinase JAK1 [K11217; EC 2.7.10.2]
TYK2 (122486859): non-receptor tyrosine-protein kinase TYK2 [K11219; EC 2.7.10.2]
STAT1 (122481579): signal transducer and activator of transcription 1-alpha/beta [K11220]
STAT2 (122473765): signal transducer and activator of transcription 2 isoform X1 [K11221]
PTGS2 (122475760): prostaglandin G/H synthase 2 [K11987; EC 1.14.99.1]
PREX1 (122467296): phosphatidylinositol-3,4,5-trisphosphate-dependent Rac exchanger 1 protein [K12365]
BAK1 (122489414): bcl-2 homologous antagonist/killer [K14021]
ZFP36 (122494064): tristetraprolin [K15308]
EIF2AK2 (122497263): interferon-induced, double-stranded RNA-activated protein kinase [K16195; EC 2.7.11.1]
NFATC2 (122467263): nuclear factor of activated T-cells, cytoplasmic 2 isoform X1 [K17332]
NFATC3 (122495133): nuclear factor of activated T-cells, cytoplasmic 3 isoform X1 [K17333]
NFATC4 (122468956): nuclear factor of activated T-cells, cytoplasmic 4 [K17334]
PDGFB (122472773): platelet-derived growth factor subunit B isoform X1 [K17386]
E2F1 (122496358): transcription factor E2F1 [K17454]
ATG14 (122469130): beclin 1-associated autophagy-related key regulator [K17889]
RCAN1 (122491199): calcipressin-1 isoform X1 [K17901]
FGF2 (122469044): LOW QUALITY PROTEIN: fibroblast growth factor 2 [K18497]
PIK3CG (122487752): phosphatidylinositol 4,5-bisphosphate 3-kinase catalytic subunit gamma isoform [K21289; EC 2.7.1.153]
PIK3R6 (122484945): phosphoinositide 3-kinase regulatory subunit 6 [K21290]
PIK3R5 (122484946): phosphoinositide 3-kinase regulatory subunit 5 isoform X1 [K21290]
122491441: cell surface glycoprotein CD200 receptor 1-like [K21668]
